Thiamine diphosphate biosynthesis in Brevibacillus fortis

Class: Cofactor biosynthesis. Proteins placed by automatic annotation (unreviewed entries).

Sub-pathway: 4-methyl-5-(2-phosphoethyl)-thiazole from 5-(2-hydroxyethyl)-4-methylthiazole
Step 1 of 1: hydroxyethylthiazole kinase (EC 2.7.1.50). Genes: thiM (C7R93_18085, A0A2P7V2G2)
  5-(2-hydroxyethyl)-4-methylthiazole + ATP = 4-methyl-5-(2-phosphooxyethyl)-thiazole + ADP + H(+) [RHEA:24212]

Sub-pathway: thiamine phosphate from 4-amino-2-methyl-5-diphosphomethylpyrimidine and 4-methyl-5-(2-phosphoethyl)-thiazole
Step 1 of 1: thiamine phosphate synthase (EC 2.5.1.3). Genes: thiE (C7R93_21315, A0A2P7UW49), thiE (C7R93_21310, A0A2P7UWG3)
  4-methyl-5-(2-phosphooxyethyl)-thiazole + 4-amino-2-methyl-5-(diphosphooxymethyl)pyrimidine + H(+) = thiamine phosphate + diphosphate [RHEA:22328]
  2-(2-carboxy-4-methylthiazol-5-yl)ethyl phosphate + 4-amino-2-methyl-5-(diphosphooxymethyl)pyrimidine + 2 H(+) = thiamine phosphate + CO2 + diphosphate [RHEA:47848]
  2-[(2R,5Z)-2-carboxy-4-methylthiazol-5(2H)-ylidene]ethyl phosphate + 4-amino-2-methyl-5-(diphosphooxymethyl)pyrimidine + 2 H(+) = thiamine phosphate + CO2 + diphosphate [RHEA:47844]

Sub-pathway: thiamine diphosphate from thiamine phosphate
Step 1 of 1: thiamine-phosphate kinase (EC 2.7.4.16). Genes: thiL (C7R93_28605, A0A2P7UHE4)
  thiamine phosphate + ATP = thiamine diphosphate + ADP [RHEA:15913]

Not placed at a step:
Member: glycine oxidase (EC 1.4.3.19). Genes: thiO (C7R93_13260, A0A2P7V7P5)
  glycine + O2 + H2O = glyoxylate + H2O2 + NH4(+) [RHEA:11532]
Member: tRNA uracil 4-sulfurtransferase (EC 2.8.1.4). Genes: thiI (C7R93_07650, A0A2P7VFD0)
  [ThiI sulfur-carrier protein]-S-sulfanyl-L-cysteine + a uridine in tRNA + 2 reduced [2Fe-2S]-[ferredoxin] + ATP + H(+) = [ThiI sulfur-carrier protein]-L-cysteine + a 4-thiouridine in tRNA + 2 oxidized [2Fe-2S]-[ferredoxin] + AMP + diphosphate [RHEA:24176]
  [ThiS sulfur-carrier protein]-C-terminal Gly-Gly-AMP + S-sulfanyl-L-cysteinyl-[cysteine desulfurase] + AH2 = [ThiS sulfur-carrier protein]-C-terminal-Gly-aminoethanethioate + L-cysteinyl-[cysteine desulfurase] + A + AMP + 2 H(+) [RHEA:43340]
Member: phosphomethylpyrimidine synthase (EC 4.1.99.17). Genes: thiC (C7R93_10990, A0A2P7VBV5)
  5-amino-1-(5-phospho-beta-D-ribosyl)imidazole + S-adenosyl-L-methionine = 4-amino-2-methyl-5-(phosphooxymethyl)pyrimidine + CO + 5'-deoxyadenosine + formate + L-methionine + 3 H(+) [RHEA:24840]
Member: thiazole synthase (EC 2.8.1.10). Genes: thiG (C7R93_21945, A0A2P7UWJ1)
  [ThiS sulfur-carrier protein]-C-terminal-Gly-aminoethanethioate + 2-iminoacetate + 1-deoxy-D-xylulose 5-phosphate = [ThiS sulfur-carrier protein]-C-terminal Gly-Gly + 2-[(2R,5Z)-2-carboxy-4-methylthiazol-5(2H)-ylidene]ethyl phosphate + 2 H2O + H(+) [RHEA:26297]
Member: aminopyrimidine aminohydrolase (EC 3.5.99.2). Genes: tenA (C7R93_21955, A0A2P7UWG2)
  4-amino-5-aminomethyl-2-methylpyrimidine + H2O = 4-amino-5-hydroxymethyl-2-methylpyrimidine + NH4(+) [RHEA:31799]
  thiamine + H2O = 5-(2-hydroxyethyl)-4-methylthiazole + 4-amino-5-hydroxymethyl-2-methylpyrimidine + H(+) [RHEA:17509]
